TRNA-queuosine biosynthesis in Phyllobacterium brassicacearum

Class: tRNA modification. Proteins placed by automatic annotation (unreviewed entries).

Member: preQ1 synthase (EC 1.7.1.13). Genes: queF (CU102_19020, A0A2P7BJJ7)
  7-aminomethyl-7-carbaguanine + 2 NADP(+) = 7-cyano-7-carbaguanine + 2 NADPH + 3 H(+) [RHEA:13409]
Member: tRNA-guanosine(34) preQ1 transglycosylase (EC 2.4.2.29). Genes: tgt (CU102_08795, A0A2P7BSV6)
  7-aminomethyl-7-carbaguanine + guanosine(34) in tRNA = 7-aminomethyl-7-carbaguanosine(34) in tRNA + guanine [RHEA:24104]
Member: S-adenosylmethionine:tRNA ribosyltransferase-isomerase (EC 2.4.99.17). Genes: queA (CU102_08800, A0A2P7BSM0)
  7-aminomethyl-7-carbaguanosine(34) in tRNA + S-adenosyl-L-methionine = epoxyqueuosine(34) in tRNA + adenine + L-methionine + 2 H(+) [RHEA:32155]
Member: epoxyqueuosine reductase (EC 1.17.99.6). Genes: queG (CU102_17900, A0A2P7BJP8)
  epoxyqueuosine(34) in tRNA + AH2 = queuosine(34) in tRNA + A + H2O [RHEA:32159]
